Glyoxylate and dicarboxylate metabolism - Halomonas kashgarensis
KEGG pathway hka00630
Organism: Halomonas kashgarensis (Prokaryotes > Bacteria > other Gammaproteobacteria > Halomonas)
Genes are placed on KEGG's reference pathway by orthology. The organism may not use every step.
Only part of this genome's gene assignments is listed here.
Class: Metabolism > Carbohydrate metabolism

Glyoxylate cycle (module M00012, complete in this genome)
1) Acetyl-CoA + Oxaloacetate <=> Citrate. Citrate + CoA <=> Acetyl-CoA + H2O + Oxaloacetate (R00351, EC 2.3.3.1, 2.3.3.5). Catalysed by citrate synthase: gltA (R5M92_01640); 2-methylcitrate synthase: prpC (R5M92_02560).
2) Citrate <=> cis-Aconitate. Citrate <=> cis-Aconitate + H2O (R01325, EC 4.2.1.3). Catalysed by aconitate hydratase 2 / 2-methylisocitrate dehydratase: acnB (R5M92_05490); aconitate hydratase A / 2-methylisocitrate dehydratase: acnA (R5M92_13875).
3) cis-Aconitate <=> Isocitrate. Isocitrate <=> cis-Aconitate + H2O (R01900, EC 4.2.1.3). Catalysed by aconitate hydratase 2 / 2-methylisocitrate dehydratase: acnB; aconitate hydratase A / 2-methylisocitrate dehydratase: acnA.
4) Isocitrate => Glyoxylate. Reaction R00479.
5) Acetyl-CoA + Glyoxylate => (S)-Malate. Reaction R00472 or R00473 then R10612.
6) (S)-Malate <=> Oxaloacetate. Reaction R00342.

Further reactions
* Acetyl-CoA => Acetoacetyl-CoA. 2 Acetyl-CoA <=> CoA + Acetoacetyl-CoA (R00238, EC 2.3.1.9). Catalysed by acetyl-CoA C-acetyltransferase: R5M92_13100.
* Glycolate + Oxygen <=> Glyoxylate + Hydrogen peroxide (R00475, EC 1.1.3.15). Catalysed by glycolate dehydrogenase FAD-linked subunit: glcD (R5M92_12075); glycolate dehydrogenase iron-sulfur subunit: glcF (R5M92_12085).
* Hydrogen peroxide => Oxygen. 2 Hydrogen peroxide <=> Oxygen + 2 H2O (R00009, EC 1.11.1.6). Catalysed by catalase: katE (R5M92_08770).
* Glycine => L-Serine. 5,10-Methylenetetrahydrofolate + Glycine + H2O <=> Tetrahydrofolate + L-Serine (R00945, EC 2.1.2.1). Catalysed by glycine hydroxymethyltransferase: glyA (R5M92_07865).
* Glycine => Ammonia. Glycine + Tetrahydrofolate + NAD+ <=> 5,10-Methylenetetrahydrofolate + Ammonia + CO2 + NADH + H+ (R01221, EC 1.4.1.27). Catalysed by glycine cleavage system P protein (glycine dehydrogenase): gcvP (R5M92_05320); dihydrolipoyl dehydrogenase: lpdA (R5M92_01675); glycine cleavage system T protein (aminomethyltransferase): gcvT (R5M92_05305); glycine cleavage system H protein: gcvH (R5M92_05315).
* Glycolate => Glyoxylate. Glycolate + Acceptor <=> Glyoxylate + Reduced acceptor (R00476, EC 1.1.99.14). Catalysed by glycolate dehydrogenase FAD-linked subunit: glcD; glycolate dehydrogenase iron-sulfur subunit: glcF.
* L-Glutamate => L-Glutamine. ATP + L-Glutamate + Ammonia <=> ADP + Orthophosphate + L-Glutamine (R00253, EC 6.3.1.2). Catalysed by glutamine synthetase: glnA (R5M92_14165).
* N-Formylderivatives => Formate. 10-Formyltetrahydrofolate + H2O <=> Formate + Tetrahydrofolate (R00944, EC 3.5.1.10). Catalysed by formyltetrahydrofolate deformylase: purU (R5M92_05555).

Modules complete in this genome
* Glyoxylate cycle (M00012)
* Glycine cleavage system (M00621)
